Integrated stress response (ISR) signaling pathway - Cyanobacterium sp. HL-69
KEGG pathway cyl04156
Organism: Cyanobacterium sp. HL-69 (Prokaryotes > Bacteria > Cyanobacteriota > Cyanobacterium)
The steps and any description are KEGG's general ones. This genome's genes are matched to them by orthology.
Class: Cellular Processes > Cell growth and death

[Genes]
htpG (AA637_07360): molecular chaperone HtpG [K04079]
AA637_05105: tRNA-Met [K14230]
AA637_10375: tRNA-Met [K14230]
dnaK (AA637_08025): Hsp70 family cation channel-forming heat shock protein [K04043]
AA637_08290: Hsp70 family cation channel-forming heat shock protein [K04043]
AA637_12790: Hsp70 family cation channel-forming heat shock protein [K04043]
groEL (AA637_05700): chaperonin GroEL [K04077; EC 5.6.1.7]
groEL-2 (AA637_06715): chaperonin GroL [K04077; EC 5.6.1.7]
